Amino sugar and nucleotide sugar metabolism in Bacteroides coprophilus (metagenomic species pangenome msp_0114)
Subsystem of Gut microbiome atlas model msp_0114, a genome-scale metabolic model of Bacteroides coprophilus (metagenomic species pangenome msp_0114). It holds 22 reactions.
The model file names no subsystems; reactions are grouped by the subsystem or pathway that their identifiers have in BiGG, VMH, KEGG or MetaCyc, so a group may be only a fragment of its pathway.

1. Hexosaminidase (rxn00016), EC 3.2.1.52
   H2O + Chitobiose → 2 N-Acetyl-D-glucosamine  (cytosol)

2. N-Acyl-D-glucosamine 2-epimerase (rxn00897), EC 5.1.3.8
   N-Acetyl-D-glucosamine ⇌ N-Acetyl-D-mannosamine  (cytosol)

3. N-Acetylneuraminate pyruvate-lyase (pyruvate-phosphorylating) (rxn01316), EC 2.5.1.56, 4.1.3.19
   H2O + Phosphoenolpyruvate + N-Acetyl-D-mannosamine → Phosphate + H+ + Neu5Ac  (cytosol)

4. CTP:N-acylneuraminate cytidylyltransferase (rxn00827), EC 2.7.7.43
   CTP + Neu5Ac → PPi + CMP-N-acetylneuraminate  (cytosol)

5. N-Acetylneuraminate pyruvate-lyase (rxn01322), EC 4.1.3.3
   Neu5Ac ⇌ Pyruvate + N-Acetyl-D-mannosamine  (cytosol)

6. Protein-N(pai)-phosphohistidine:sugar N(pai)-phosphotransferase (rxn06883), EC 2.7.1.69
   H+ + N-Acetyl-D-glucosamine + Protein N-pros-phosphohistidine → N-Acetyl-D-glucosamine 6-phosphate + Protein histidine  (cytosol)

7. N-Acetyl-D-glucosamine-6-phosphate amidohydrolase (rxn01484), EC 3.5.1.25
   H2O + N-Acetyl-D-glucosamine 6-phosphate → Acetate + D-Glucosamine phosphate  (cytosol)

8. D-Glucosamine-6-phosphate ketol-isomerase(deaminating) (rxn00552), EC 3.5.99.6
   H2O + D-Glucosamine phosphate ⇌ NH3 + D-fructose-6-phosphate  (cytosol)

9. D-Glucosamine 1-phosphate 1,6-phosphomutase (rxn01485), EC 5.4.2.10, 5.4.2.2
   D-Glucosamine1-phosphate ⇌ D-Glucosamine phosphate  (cytosol)

10. CTP:N-acylneuraminate cytidylyltransferase (rxn02943), EC 2.7.7.43
   CTP + NeuNGc → PPi + CMP-NeuNGc  (cytosol)

11. N-Acetylneuraminate 9-phosphate pyruvate-lyase (rxn03064), EC 2.5.1.56, 2.5.1.57
   H2O + Phosphoenolpyruvate + N-Acetylmannosamine 6-phosphate → Phosphate + H+ + N-Acetylneuraminate 9-phosphate  (cytosol)

12. UDP-2-acetamido-4-amino-2,4,6-trideoxyglucose:2-oxoglutarate (rxn03122), EC 2.6.1.34
   2-Oxoglutarate + UDP-2-acetamido-4-amino-2,4,6-trideoxyglucose → L-Glutamate + UDP-2-acetamido-4-dehydro-2,6-dideoxyglucose  (cytosol)

13. Acetyl-CoA:D-glucosamine-1-phosphate N-acetyltransferase (rxn03638), EC 2.3.1.157, 2.3.1.4
   Acetyl-CoA + D-Glucosamine1-phosphate → CoA + H+ + N-Acetyl-D-glucosamine1-phosphate  (cytosol)

14. UTP:N-acetyl-alpha-D-glucosamine-1-phosphate uridylyltransferase (rxn00293), EC 2.7.7.23
   UTP + N-Acetyl-D-glucosamine1-phosphate ⇌ PPi + UDP-N-acetylglucosamine  (cytosol)

15. UDP-N-acetyl-D-glucosamine 2-epimerase (rxn00297), EC 5.1.3.14
   UDP-N-acetylglucosamine ⇌ UDP-N-acetyl-D-mannosamine  (cytosol)

16. rxn01953, EC 3.1.4.-, 5.1.3.14
   H2O + UDP-N-acetyl-D-mannosamine → UDP + N-Acetyl-D-mannosamine  (cytosol)

17. Phosphoenolpyruvate:UDP-N-acetyl-D-glucosamine (rxn00461), EC 2.5.1.7
   UDP-N-acetylglucosamine + Phosphoenolpyruvate ⇌ Phosphate + H+ + UDP-N-acetylglucosamine enolpyruvate  (cytosol)

18. UDP-N-acetylmuramate:NADP+ oxidoreductase (rxn02284), EC 1.1.1.158
   NADH + H+ + UDP-N-acetylglucosamine enolpyruvate → NAD + UDP-MurNAc  (cytosol)

19. UDP-N-acetylmuramate:NADP+ oxidoreductase (rxn02285), EC 1.1.1.158
   NADPH + H+ + UDP-N-acetylglucosamine enolpyruvate → NADP + UDP-MurNAc  (cytosol)

20. rxn07474, EC 2.6.1.-
   2-Oxoglutarate + UDP-L-Ara4N → L-Glutamate + UDP-L-Ara4O  (cytosol)

21. rxn07476, EC 2.7.8.-
   Undecaprenylphosphate + UDP-L-Ara4FN ⇌ UDP + Undecaprenyl phosphate alpha-L-Ara4FN  (cytosol)

22. N-acetylmuramate 6-phosphate hydrolase (rxn08044), EC 4.2.1.126
   H2O + MurNAc 6-phosphate → D-Lactate + N-Acetyl-D-glucosamine 6-phosphate  (cytosol)